7,8-dihydroneopterin triphosphate biosynthesis in Paraburkholderia largidicola

Class: Cofactor biosynthesis. Proteins placed by automatic annotation (unreviewed entries).

Sub-pathway: 7,8-dihydroneopterin triphosphate from GTP
Step 1 of 1: GTP cyclohydrolase I (EC 3.5.4.16). Genes: folE (PPGU16_45890, A0A7I8BS83), folE2 (PPGU16_51690, A0A7I8BU01)
  GTP + H2O = 7,8-dihydroneopterin 3'-triphosphate + formate + H(+) [RHEA:17473]
